L-tryptophan biosynthesis in Aerococcus sanguinicola

Class: Amino-acid biosynthesis. Proteins placed by automatic annotation (unreviewed entries).

Sub-pathway: L-tryptophan from chorismate
Step 2 of 5: anthranilate phosphoribosyltransferase (EC 2.4.2.18). Genes: trpD (AWM72_04820, A0A0X8FBJ0)
  N-(5-phospho-beta-D-ribosyl)anthranilate + diphosphate = 5-phospho-alpha-D-ribose 1-diphosphate + anthranilate [RHEA:11768]
Step 3 of 5: phosphoribosylanthranilate isomerase (EC 5.3.1.24). Genes: trpF (AWM72_04810, A0A0X8FB68)
  N-(5-phospho-beta-D-ribosyl)anthranilate = 1-(2-carboxyphenylamino)-1-deoxy-D-ribulose 5-phosphate [RHEA:21540]
Step 4 of 5: indole-3-glycerol-phosphate synthase (EC 4.1.1.48). Genes: trpC (AWM72_04815, A0A0X8FB72)
  1-(2-carboxyphenylamino)-1-deoxy-D-ribulose 5-phosphate + H(+) = (1S,2R)-1-C-(indol-3-yl)glycerol 3-phosphate + CO2 + H2O [RHEA:23476]
Step 5 of 5: tryptophan synthase (EC 4.2.1.20). Genes: trpB (AWM72_04805, A0A0X8FB49), trpA (AWM72_04800, A0A0X8FBE4)
  (1S,2R)-1-C-(indol-3-yl)glycerol 3-phosphate + L-serine = D-glyceraldehyde 3-phosphate + L-tryptophan + H2O [RHEA:10532]
